DNA damage response > DNA damage sensing and signalling > DNA damage checkpoint activation > 9-1-1 DNA damage sensor complex > component RAD1-LIKE
Saccharum spontaneum, MapMan bin assignment (PLAZA 5.0)

Identifier: 14.1.3.2.2
Parent bin: DNA damage response > DNA damage sensing and signalling > DNA damage checkpoint activation > 9-1-1 DNA damage sensor complex

Genes assigned to this bin (2):
- Sspon.08G0016330-1A
- Sspon.08G0016330-2B
